Urea degradation in Mycobacterium triviale

Class: Nitrogen metabolism. Proteins placed by automatic annotation (unreviewed entries).

Sub-pathway: CO(2) and NH(3) from urea (urease route)
Step 1 of 1: urease (EC 3.5.1.5). Genes: ureC (AWC30_16385, A0A1X2EEN7), ureB (AWC30_16390, A0A1X2EEY3)
  urea + 2 H2O + H(+) = hydrogencarbonate + 2 NH4(+) [RHEA:20557]
